D-ribose degradation in Phreatobacter cathodiphilus

Class: Carbohydrate metabolism. Proteins placed by automatic annotation (unreviewed entries).

Sub-pathway: D-ribose 5-phosphate from beta-D-ribopyranose
Step 2 of 2: ribokinase (EC 2.7.1.15). Genes: rbsK (C6569_19265, A0A2S0NGG5)
  D-ribose + ATP = D-ribose 5-phosphate + ADP + H(+) [RHEA:13697]
